Isoprenoid biosynthesis in Ramlibacter tataouinensis TTB310

Genome GCF_000215705.1 (Betaproteobacteria); 10 of 18 orthologous groups present.

- GlpA, Glycerol-3-phosphate dehydrogenase (COG0578; EC 1.1.5.3): RTA_RS02295 (WP_226986184.1, 506 aa), RTA_RS18545 (WP_013902965.1, 525 aa)
- GpsA, Glycerol-3-phosphate dehydrogenase (COG0240; EC 1.1.1.94): RTA_RS15720 (WP_041675660.1, 335 aa)
- LldD, Isopentenyl-diphosphate delta-isomerase (COG1304; EC 5.3.3.2): RTA_RS12405 (WP_013901754.1, 376 aa), RTA_RS13875 (WP_013902046.1, 417 aa), RTA_RS14770 (WP_013902219.1, 389 aa)
- Dxr, 1-deoxy-D-xylulose 5-phosphate reductoisomerase (COG0743; EC 1.1.1.267): RTA_RS08970 (WP_013901071.1, 396 aa)
- IspA, Geranylgeranyl pyrophosphate synthase (COG0142; EC 2.5.1.10): RTA_RS03960 (WP_013900088.1, 332 aa), RTA_RS06700 (WP_041675131.1, 305 aa), RTA_RS14910 (WP_049871302.1, 309 aa)
- IspD, 2-C-methyl-D-erythritol 4-phosphate cytidylyltransferase (COG1211; EC 2.7.7.60): RTA_RS08845 (WP_041675229.1, 234 aa)
- IspE, 4-diphosphocytidyl-2-C-methyl-D-erythritol 2-phosphate synthase (COG1947; EC 2.7.1.148): RTA_RS17010 (WP_013902671.1, 287 aa)
- IspF, 2-C-methyl-D-erythritol 2,4-cyclodiphosphate synthase (COG0245; EC 4.6.1.12): RTA_RS08850 (WP_013901049.1, 159 aa)
- IspG, 4-hydroxy-3-methylbut-2-enyl diphosphate synthase IspG/GcpE (COG0821; EC 1.17.7.1;EC 1.17.7.3): RTA_RS09715 (WP_013901217.1, 418 aa)
- IspH, 4-Hydroxy-3-methylbut-2-enyl diphosphate reductase IspH (COG0761; EC 1.17.7.4): RTA_RS15505 (WP_013902371.1, 318 aa)
Not found in this genome: DAK1 (COG2376), GldA (COG0371), PksG (COG3425), HMG1 (COG1257), ERG12 (COG1577), ERG8 (COG3890), MVD1 (COG3407), Idi (COG1443)
